Cysteine and methionine metabolism - Pseudomonas solani Sm006
KEGG pathway psoa00270
Organism: Pseudomonas solani Sm006 (Prokaryotes > Bacteria > other Gammaproteobacteria > Pseudomonas)
Derived from the reference map by orthology, which does not show that the pathway is active here.
Class: Metabolism > Amino acid metabolism

Cysteine and methionine are sulfur-containing amino acids. Cysteine is synthesized from serine through different pathways in different organism groups. In bacteria and plants, cysteine is converted from serine (via acetylserine) by transfer of hydrogen sulfide. In animals, methionine-derived homocysteine is used as sulfur source and its condensation product with serine (cystathionine) is converted to cysteine. Cysteine is metabolized to pyruvate in multiple routes. Methionine is an essential amino acid, which animals cannot synthesize. In bacteria and plants, methionine is synthesized from aspartate. S-Adenosylmethionine (SAM), synthesized from methionine and ATP, is a methyl group donor in many important transfer reactions including DNA methylation for regulation of gene expression. SAM may also be used to regenerate methionine in the methionine salvage pathway.

[Methionine salvage pathway (module M00034, complete in this genome)]
1. L-Methionine => S-Adenosyl-L-methionine. Orthophosphate + Diphosphate + S-Adenosyl-L-methionine <=> ATP + L-Methionine + H2O (R00177, EC 2.5.1.6). Catalysed by S-adenosylmethionine synthetase: metK (PSm6_24730).
2. S-Adenosyl-L-methionine => S-Adenosylmethioninamine. S-Adenosyl-L-methionine + H+ <=> S-Adenosylmethioninamine + CO2 (R00178, EC 4.1.1.50). Catalysed by S-adenosylmethionine decarboxylase: speD (PSm6_26790).
3. S-Adenosylmethioninamine => 5'-Methylthioadenosine. S-Adenosylmethioninamine + Putrescine <=> 5'-Methylthioadenosine + Spermidine (R01920, EC 2.5.1.16). Catalysed by spermidine synthase: speE (PSm6_59570).
4. 5'-Methylthioadenosine => 5-Methylthio-D-ribose. Reaction R01401. No gene is listed for this step.
5. 5-Methylthio-D-ribose => S-Methyl-5-thio-D-ribose 1-phosphate. Reaction R04143. No gene is listed for this step.
* Alternative to steps 4-5: 5'-Methylthioadenosine => S-Methyl-5-thio-D-ribose 1-phosphate. 5'-Methylthioadenosine + Orthophosphate <=> Adenine + S-Methyl-5-thio-D-ribose 1-phosphate (R01402, EC 2.4.2.28). Catalysed by purine-nucleoside/S-methyl-5'-thioadenosine phosphorylase / adenosine deaminase: PSm6_31270.
6. S-Methyl-5-thio-D-ribose 1-phosphate <=> S-Methyl-5-thio-D-ribulose 1-phosphate (R04420, EC 5.3.1.23). Catalysed by methylthioribose-1-phosphate isomerase: mtnA (PSm6_37310).
7. S-Methyl-5-thio-D-ribulose 1-phosphate => 2,3-Diketo-5-methylthiopentyl-1-phosphate. S-Methyl-5-thio-D-ribulose 1-phosphate <=> 2,3-Diketo-5-methylthiopentyl-1-phosphate + H2O (R07392, EC 4.2.1.109). Catalysed by methylthioribulose-1-phosphate dehydratase: mtnB (PSm6_59660).
8. 2,3-Diketo-5-methylthiopentyl-1-phosphate => 2-Hydroxy-3-keto-5-methylthiopentenyl-1-phosphate. Reaction R07393. No gene is listed for this step.
9. 2-Hydroxy-3-keto-5-methylthiopentenyl-1-phosphate => 1,2-Dihydroxy-5-(methylthio)pent-1-en-3-one. Reaction R07394. No gene is listed for this step.
* Alternative to steps 8-9: 2,3-Diketo-5-methylthiopentyl-1-phosphate => 1,2-Dihydroxy-5-(methylthio)pent-1-en-3-one. 2,3-Diketo-5-methylthiopentyl-1-phosphate + H2O <=> 1,2-Dihydroxy-5-(methylthio)pent-1-en-3-one + Orthophosphate (R07395, EC 3.1.3.77). Catalysed by enolase-phosphatase E1: mtnC (PSm6_59640).
10. 1,2-Dihydroxy-5-(methylthio)pent-1-en-3-one => 4-Methylthio-2-oxobutanoic acid. 1,2-Dihydroxy-5-(methylthio)pent-1-en-3-one + Oxygen <=> 4-Methylthio-2-oxobutanoic acid + Formate (R07364, EC 1.13.11.54). Catalysed by 1,2-dihydroxy-3-keto-5-methylthiopentene dioxygenase: mtnD (PSm6_59650).
11. 4-Methylthio-2-oxobutanoic acid => L-Methionine. 4-Methylthio-2-oxobutanoic acid + L-Glutamate <=> L-Methionine + 2-Oxoglutarate (R07396, EC 2.6.1.57). Catalysed by aromatic-amino-acid transaminase: aspC (PSm6_37580).

[Methionine biosynthesis, aspartate => homoserine => methionine (module M00017, complete in this genome)]
1. L-Aspartate => 4-Phospho-L-aspartate. ATP + L-Aspartate <=> ADP + 4-Phospho-L-aspartate (R00480, EC 2.7.2.4). Catalysed by aspartate kinase: PSm6_03550.
2. 4-Phospho-L-aspartate => L-Aspartate 4-semialdehyde. L-Aspartate 4-semialdehyde + Orthophosphate + NADP+ <=> 4-Phospho-L-aspartate + NADPH + H+ (R02291, EC 1.2.1.11). Catalysed by aspartate-semialdehyde dehydrogenase: asd (PSm6_37790).
3. L-Aspartate 4-semialdehyde <=> L-Homoserine. L-Homoserine + NAD+ <=> L-Aspartate 4-semialdehyde + NADH + H+ (R01773, EC 1.1.1.3). Catalysed by homoserine dehydrogenase: hom (PSm6_08700). Alternatively: L-Homoserine + NADP+ <=> L-Aspartate 4-semialdehyde + NADPH + H+ (R01775, EC 1.1.1.3). Catalysed by homoserine dehydrogenase: hom.
4. L-Homoserine <=> O-Succinyl-L-homoserine. Succinyl-CoA + L-Homoserine <=> CoA + O-Succinyl-L-homoserine (R01777, EC 2.3.1.46). Catalysed by homoserine O-acetyltransferase/O-succinyltransferase: metX (PSm6_24220).
5. O-Succinyl-L-homoserine => L-Cystathionine. O-Succinyl-L-homoserine + L-Cysteine <=> L-Cystathionine + Succinate (R03260, EC 2.5.1.48). Catalysed by cystathionine gamma-synthase: mdeA (PSm6_17730).
6. From the product of step 3: L-Homoserine => O-Phospho-L-homoserine. Reaction R01771. No gene is listed for this step.
7. O-Phospho-L-homoserine => L-Cystathionine. Reaction R13363. No gene is listed for this step.
8. L-Cystathionine => L-Homocysteine. L-Cystathionine + H2O <=> L-Homocysteine + Ammonia + Pyruvate (R01286, EC 4.4.1.13). Catalysed by cysteine-S-conjugate beta-lyase: metC (PSm6_53880).
9. L-Homocysteine => L-Methionine. 5-Methyltetrahydrofolate + L-Homocysteine <=> Tetrahydrofolate + L-Methionine (R00946, EC 2.1.1.13). Catalysed by 5-methyltetrahydrofolate--homocysteine methyltransferase: metH (PSm6_01230). Alternatively: 5-Methyltetrahydropteroyltri-L-glutamate + L-Homocysteine <=> Tetrahydropteroyltri-L-glutamate + L-Methionine (R04405, EC 2.1.1.14). Catalysed by 5-methyltetrahydropteroyltriglutamate--homocysteine methyltransferase: metE (PSm6_34850), PSm6_55990.

[Cysteine biosynthesis, serine => cysteine (module M00021, complete in this genome)]
1. L-Serine <=> O-Acetyl-L-serine. L-Serine + Acetyl-CoA <=> O-Acetyl-L-serine + CoA (R00586, EC 2.3.1.30). Catalysed by serine O-acetyltransferase: PSm6_01890, cysE (PSm6_09370), PSm6_47040.
2. O-Acetyl-L-serine + Hydrogen sulfide => L-Cysteine. O-Acetyl-L-serine + Hydrogen sulfide <=> L-Cysteine + Acetate (R00897, EC 2.5.1.47). Catalysed by cysteine synthase: PSm6_01900, cysM (PSm6_22090), PSm6_35640, cysK (PSm6_40950).

[Further reactions]
* S-Adenosyl-L-homocysteine => L-Homocysteine. S-Adenosyl-L-homocysteine + H2O <=> Adenosine + L-Homocysteine (R00192, EC 3.13.2.1). Catalysed by adenosylhomocysteinase: ahcY (PSm6_24630).
* Methanethiol => L-Methionine. O-Acetyl-L-homoserine + Methanethiol <=> L-Methionine + Acetate (R00651, EC 2.5.1.49). Catalysed by O-acetylhomoserine (thiol)-lyase: metY (PSm6_15370).
* 5'-Methylthioadenosine => 5'-S-Methyl-5'-thioinosine. 5'-Methylthioadenosine + H2O <=> 5'-S-Methyl-5'-thioinosine + Ammonia (R09660, EC 3.5.4.31). Catalysed by 5-methylthioadenosine/S-adenosylhomocysteine deaminase: PSm6_37300.
* 5'-S-Methyl-5'-thioinosine => S-Methyl-5-thio-D-ribose 1-phosphate. 5'-S-Methyl-5'-thioinosine + Orthophosphate <=> Hypoxanthine + S-Methyl-5-thio-D-ribose 1-phosphate (R09668, EC 2.4.2.44). Catalysed by 5'-methylthioinosine phosphorylase: PSm6_38950.
* 1,2-Dihydroxy-5-(methylthio)pent-1-en-3-one => 3-(Methylthio)propanoate. 1,2-Dihydroxy-5-(methylthio)pent-1-en-3-one + Oxygen <=> 3-(Methylthio)propanoate + Formate + CO (R07363, EC 1.13.11.53). Catalysed by 1,2-dihydroxy-3-keto-5-methylthiopentene dioxygenase: mtnD.
* S-Inosyl-L-homocysteine => S-Adenosyl-L-homocysteine. S-Adenosyl-L-homocysteine + H2O <=> S-Inosyl-L-homocysteine + Ammonia (R00193, EC 3.5.4.28). Catalysed by 5-methylthioadenosine/S-adenosylhomocysteine deaminase: PSm6_37300.
* L-Homoserine => O-Acetyl-L-homoserine. Acetyl-CoA + L-Homoserine <=> CoA + O-Acetyl-L-homoserine (R01776, EC 2.3.1.31). Catalysed by homoserine O-acetyltransferase/O-succinyltransferase: metX.
* O-Acetyl-L-homoserine => L-Homocysteine. O-Acetyl-L-homoserine + Hydrogen sulfide <=> L-Homocysteine + Acetate (R01287, EC 2.5.1.49). Catalysed by O-acetylhomoserine (thiol)-lyase: metY.
* O-Acetyl-L-homoserine => L-Homocysteine. O-Acetyl-L-homoserine + Thiosulfate + Thioredoxin + H+ <=> L-Homocysteine + Sulfite + Thioredoxin disulfide + Acetate (R02026). Catalysed by cystathionine gamma-synthase: mdeA; O-acetylhomoserine (thiol)-lyase: metY.
* O-Acetyl-L-homoserine => L-Cystathionine. O-Acetyl-L-homoserine + L-Cysteine <=> L-Cystathionine + Acetate (R03217, EC 2.5.1.48). Catalysed by cystathionine gamma-synthase: mdeA.
* O-Succinyl-L-homoserine => 2-Oxobutanoate. O-Succinyl-L-homoserine + H2O <=> 2-Oxobutanoate + Succinate + Ammonia (R00999, EC 2.5.1.48). Catalysed by cystathionine gamma-synthase: mdeA.
* 2-Oxobutanoate <=> (S)-2-Aminobutanoate. (S)-2-Aminobutanoate + 2-Oxoglutarate <=> 2-Oxobutanoate + L-Glutamate (R10991, EC 2.6.1.42). Catalysed by branched-chain amino acid aminotransferase: ilvE (PSm6_15220).
* (S)-2-Aminobutanoate => gamma-L-Glutamyl-L-2-aminobutyrate. ATP + L-Glutamate + (S)-2-Aminobutanoate <=> ADP + Orthophosphate + gamma-L-Glutamyl-L-2-aminobutyrate (R10993, EC 6.3.2.2). Catalysed by glutamate---cysteine ligase: gshA (PSm6_17300).
* gamma-L-Glutamyl-L-2-aminobutyrate => Ophthalmate. ATP + gamma-L-Glutamyl-L-2-aminobutyrate + Glycine <=> ADP + Orthophosphate + Ophthalmate (R10994, EC 6.3.2.3). Catalysed by glutathione synthase: gshB (PSm6_24420).
* O-Succinyl-L-homoserine => L-Homocysteine. O-Succinyl-L-homoserine + Hydrogen sulfide <=> L-Homocysteine + Succinate (R01288, EC 2.5.1.48, 2.5.1.-). Catalysed by cystathionine gamma-synthase: mdeA; O-succinylhomoserine sulfhydrylase: metZ (PSm6_37900).
* L-Cysteine <=> Pyruvate. L-Cysteine + H2O <=> Hydrogen sulfide + Pyruvate + Ammonia (R00782, EC 4.4.1.13). Catalysed by cysteine-S-conjugate beta-lyase: metC.
* 3-Sulfino-L-alanine => 3-Sulfinylpyruvate. 3-Sulfino-L-alanine + 2-Oxoglutarate <=> 3-Sulfinylpyruvate + L-Glutamate (R02619, EC 2.6.1.1). Catalysed by aspartate aminotransferase: phhC (PSm6_03790).
* Mercaptopyruvate => Pyruvate. Mercaptopyruvate + Thioredoxin <=> Hydrogen sulfide + Pyruvate + Thioredoxin disulfide (R03105, EC 2.8.1.2). Catalysed by thiosulfate/3-mercaptopyruvate sulfurtransferase: sseA (PSm6_02190), rhdA (PSm6_14730), PSm6_54960.
* L-Cysteine <=> Mercaptopyruvate. L-Cysteine + 2-Oxoglutarate <=> Mercaptopyruvate + Glutamate (R00896, EC 2.6.1.1). Catalysed by aspartate aminotransferase: phhC.
* L-Cysteate <=> 3-Sulfopyruvate. L-Cysteate + 2-Oxoglutarate <=> 3-Sulfopyruvate + L-Glutamate (R02433, EC 2.6.1.1). Catalysed by aspartate aminotransferase: phhC.
* L-Cysteine <=> D-Cysteine (R00903, EC 5.1.1.10). Catalysed by amino-acid racemase: PSm6_15350.
* D-Cysteine => Pyruvate. D-Cysteine + H2O <=> Hydrogen sulfide + Ammonia + Pyruvate (R01874, EC 4.4.1.15). Catalysed by D-cysteine desulfhydrase: PSm6_17750.
* L-Cystine => Thiocysteine. L-Cystine + H2O <=> Pyruvate + Ammonia + Thiocysteine (R02408, EC 4.4.1.13). Catalysed by cysteine-S-conjugate beta-lyase: metC.
* L-Serine => Dehydroalanine. L-Serine <=> Dehydroalanine + H2O (R00590, EC 4.3.1.17). Catalysed by L-serine dehydratase: sdaB (PSm6_25090), sdaA (PSm6_50430); L-serine/L-threonine ammonia-lyase: PSm6_53640.
* O-Phospho-L-serine <=> 3-Phosphonooxypyruvate. O-Phospho-L-serine + 2-Oxoglutarate <=> 3-Phosphonooxypyruvate + L-Glutamate (R04173, EC 2.6.1.52). Catalysed by phosphoserine aminotransferase: serC (PSm6_37330).
* 3-Phosphonooxypyruvate <=> 3-Phospho-D-glycerate. 3-Phospho-D-glycerate + NAD+ <=> 3-Phosphonooxypyruvate + NADH + H+ (R01513, EC 1.1.1.95). Catalysed by D-3-phosphoglycerate dehydrogenase / 2-oxoglutarate reductase: serA (PSm6_23510).
* O-Phospho-L-serine => L-Cysteine. O-Phospho-L-serine + Hydrogen sulfide <=> L-Cysteine + Orthophosphate (R07274, EC 2.5.1.47). Catalysed by cysteine synthase: PSm6_01900, cysM, PSm6_35640, cysK.
* 1-Aminocyclopropane-1-carboxylate => 2-Oxobutanoate. 1-Aminocyclopropane-1-carboxylate + H2O <=> 2-Oxobutanoate + Ammonia (R00997, EC 3.5.99.7). Catalysed by 1-aminocyclopropane-1-carboxylate deaminase: PSm6_38090.
* O-Acetyl-L-serine => S-Sulfo-L-cysteine. O-Acetyl-L-serine + Thiosulfate <=> S-Sulfo-L-cysteine + Acetate (R03132, EC 2.5.1.144). Catalysed by S-sulfo-L-cysteine synthase (O-acetyl-L-serine-dependent): PSm6_06670.
* L-Methionine S-oxide => L-Methionine. L-Methionine + Thioredoxin disulfide + H2O <=> L-Methionine S-oxide + Thioredoxin (R02025, EC 1.8.4.14). Catalysed by L-methionine (R)-S-oxide reductase: PSm6_58420.

[Compounds on the reference map, across all species]
S-Adenosyl-L-methionine; S-Adenosyl-L-homocysteine; Pyruvate; L-Alanine; L-Aspartate; Glutathione; Sulfate; L-Serine; L-Methionine; Sulfite; L-Cysteine; 2-Oxobutanoate; L-Homocysteine; 5'-Methylthioadenosine; 3-Phospho-D-glycerate; L-Homoserine; Hydrogen sulfide; Methanethiol; L-Aspartate 4-semialdehyde; L-Cystine; L-Cysteate; 3-Sulfino-L-alanine; D-Cysteine; Mercaptopyruvate; O-Acetyl-L-serine; O-Phospho-L-serine; O-Acetyl-L-homoserine; O-Succinyl-L-homoserine; S-Adenosylmethioninamine; 4-Methylthio-2-oxobutanoic acid; 1-Aminocyclopropane-1-carboxylate; L-Homocystine; Thiocysteine; Dehydroalanine; L-Cystathionine; (S)-2-Aminobutanoate; L-Methionine S-oxide; 4-Phospho-L-aspartate; 5-Methylthio-D-ribose; N-Formylmethionine; 3-Phosphonooxypyruvate; S-Inosyl-L-homocysteine; S-Ribosyl-L-homocysteine; S-Methyl-5-thio-D-ribose 1-phosphate; S-Methyl-5-thio-D-ribulose 1-phosphate; Nicotianamine; Aminoacyl-L-methionine; S-Glutathionyl-L-cysteine; 3-Sulfinylpyruvate; 3-Sulfopyruvate; 3-Mercaptolactate; S-Sulfo-L-cysteine; Ethylene; 3-(Methylthio)propanoate; Sulfur dioxide; 1-Deoxy-D-xylulose 5-phosphate; HSO3-; (S)-3-Sulfolactate; (2R)-3-Sulfolactate; 1,2-Dihydroxy-5-(methylthio)pent-1-en-3-one; 2,3-Diketo-5-methylthiopentyl-1-phosphate; 2-Hydroxy-3-keto-5-methylthiopentenyl-1-phosphate; N-Acyl-L-homoserine lactone; 5'-S-Methyl-5'-thioinosine; gamma-L-Glutamyl-L-2-aminobutyrate; Ophthalmate; S-Methyl-1-thio-D-xylulose 5-phosphate

[Modules complete in this genome]
* Cysteine biosynthesis, serine => cysteine (M00021)
* Methionine salvage pathway (M00034)
* Methionine biosynthesis, aspartate => homoserine => methionine (M00017)

[Related pathways]
* Glycolysis / Gluconeogenesis; Alanine, aspartate and glutamate metabolism; Glycine, serine and threonine metabolism; Valine, leucine and isoleucine biosynthesis; Taurine and hypotaurine metabolism; Glutathione metabolism; Pyruvate metabolism; Propanoate metabolism; Pantothenate and CoA biosynthesis; Terpenoid backbone biosynthesis; Sulfur metabolism
